# Homologous recombination - Streptomyces dengpaensis
KEGG pathway sdx03440
Organism: Streptomyces dengpaensis (Prokaryotes > Bacteria > Actinomycetota > Streptomyces)
Genes are placed on KEGG's reference pathway by orthology. The organism may not use every step.
Class: Genetic Information Processing > Replication and repair

Genes
C4B68_20150: single-stranded DNA-binding protein [K03111]
C4B68_24495: single-stranded DNA-binding protein [K03111]
C4B68_26050: single-stranded DNA-binding protein [K03111]
C4B68_19990: DNA replication/repair protein RecF [K03629]
C4B68_27240: DNA repair protein RecO [K03584]
C4B68_18480: recombination protein RecR [K06187]
recA (C4B68_10460): recombinase RecA [K03553]
C4B68_30255: DNA polymerase I [K02335; EC 2.7.7.7]
C4B68_33315: Holliday junction branch migration protein RuvA [K03550]
C4B68_33320: Holliday junction branch migration DNA helicase RuvB [K03551; EC 5.6.2.4]
C4B68_33310: crossover junction endodeoxyribonuclease RuvC [K01159; EC 3.1.21.10]
C4B68_11365: ATP-dependent DNA helicase RecG [K03655; EC 5.6.2.4]
C4B68_25920: ATP-dependent RecD-like DNA helicase [K03581; EC 3.1.11.5]
C4B68_28445: ATP-dependent RecD-like DNA helicase [K03581; EC 3.1.11.5]
C4B68_29860: DNA polymerase III subunit alpha [K02337; EC 2.7.7.7]
C4B68_20000: DNA polymerase III subunit beta [K02338; EC 2.7.7.7]
dnaN (C4B68_40680): DNA polymerase III subunit beta [K02338; EC 2.7.7.7]
C4B68_20995: DNA polymerase III subunit gamma and tau [K02343; EC 2.7.7.7]
holA (C4B68_26965): DNA polymerase III subunit delta [K02340; EC 2.7.7.7]
C4B68_18000: DNA polymerase III subunit delta' [K02341; EC 2.7.7.7]
C4B68_09085: 3'-5' exonuclease [K02342; EC 2.7.7.7]
C4B68_31255: DNA polymerase III subunit epsilon [K02342; EC 2.7.7.7]
C4B68_33230: 3'-5' exonuclease [K02342; EC 2.7.7.7]
C4B68_33530: primosomal protein N' [K04066; EC 5.6.2.4]
